Organism: Flavobacterium nitrogenifigens. Proteins placed by automatic annotation (unreviewed entries).

Member: N-acylneuraminate cytidylyltransferase (EC 2.7.7.43). Genes: SAMN06265220_104156 (A0A521EDX4)
  an N-acylneuraminate + CTP = a CMP-N-acyl-beta-neuraminate + diphosphate [RHEA:11344]

Pathway: N-acetylneuraminate metabolism (amino-sugar metabolism) in Flavobacterium nitrogenifigens.
